Enterococcus sp. AZ165
======================

Carbohydrate-active enzymes of this genome, by CAZy family (locus or protein name [GenBank protein]).
Taxonomy ID: 2775004
Lineage: cellular organisms; Bacteria; Bacillati; Bacillota; Bacilli; Lactobacillales; Enterococcaceae; Enterococcus; unclassified Enterococcus
Glycoside Hydrolases (GH) in 46 proteins; GlycosylTransferases (GT) in 25 proteins; Polysaccharide Lyases (PL) in 2 proteins; Carbohydrate Esterases (CE) in 5 proteins; Auxiliary Activitys (AA) in 2 proteins; Carbohydrate-Binding Modules (CBM) in 9 proteins

GH1 (7): IGM01_000224 [XUD14358.1]; IGM01_001128 [XUD15240.1]; IGM01_002087 [XUD16192.1]; IGM01_000244 [XUD14378.1]; IGM01_000898 [XUD15027.1]; IGM01_000225 [XUD14359.1]; IGM01_001412 [XUD15521.1]
GH2 (1): IGM01_002188 [XUD16293.1]
GH3 (1): IGM01_001123 [XUD15235.1]
GH4 (1): IGM01_001294 [XUD15403.1]
GH13 (3): IGM01_001233 [XUD15342.1]; IGM01_001234 [XUD15343.1]; IGM01_001408 [XUD15517.1]
GH18 (2): IGM01_000260 [XUD14394.1]; IGM01_002276 [XUD16380.1]
GH18+GH20 (1): IGM01_000097 [XUD14259.1]
GH23 (2): IGM01_001333 [XUD15442.1]; IGM01_000838 [XUD14968.1]
GH25 (1): IGM01_001816 [XUD15922.1]
GH25+CBM50+CBM50 (1): IGM01_001709 [XUD15817.1]
GH31 (1): IGM01_000444 [XUD14577.1]
GH32 (1): IGM01_001409 [XUD15518.1]
GH35 (1): IGM01_001600 [XUD15709.1]
GH38 (1): IGM01_001508 [XUD15617.1]
GH63 (1): IGM01_000061 [XUD14223.1]
GH65 (2): IGM01_000817 [XUD14947.1]; IGM01_002529 [XUD16628.1]
GH73 (2): IGM01_001906 [XUD16012.1]; IGM01_000179 [XUD14341.1]
GH73+CBM50 (1): IGM01_001393 [XUD15502.1]
GH73+CBM50+CBM50 (1): IGM01_002114 [XUD16219.1]
GH73+CBM50+CBM50+CBM50+CBM50+CBM50+CBM50 (1): IGM01_000678 [XUD14808.1]
GH88 (1): IGM01_001874 [XUD15980.1]
GH92 (1): IGM01_001856 [XUD15962.1]
GH94 (1): IGM01_001124 [XUD15236.1]
GH101 (1): IGM01_001595 [XUD15704.1]
GH105 (1): IGM01_000320 [XUD14454.1]
GH125 (1): IGM01_001509 [XUD15618.1]
GH126 (1): IGM01_000745 [XUD14875.1]
GH136 (1): IGM01_001868 [XUD15974.1]
GH154 (1): IGM01_001875 [XUD15981.1]
GH170 (3): IGM01_001347 [XUD15456.1]; IGM01_000703 [XUD14833.1]; IGM01_001974 [XUD16080.1]
GT2 (9): IGM01_001813 [XUD15919.1]; IGM01_002024 [XUD16130.1]; IGM01_001818 [XUD15924.1]; IGM01_000748 [XUD14878.1]; IGM01_001823 [XUD15929.1]; IGM01_002321 [XUD16420.1]; IGM01_001829 [XUD15935.1]; IGM01_001836 [XUD15942.1]; IGM01_001834 [XUD15940.1]
GT2+GT2 (2): IGM01_002023 [XUD16129.1]; IGM01_001822 [XUD15928.1]
GT4 (2): IGM01_002302 [XUD16406.1]; IGM01_002301 [XUD16405.1]
GT8 (2): IGM01_001605 [XUD15714.1]; IGM01_001606 [XUD15715.1]
GT26 (1): IGM01_001061 [XUD15173.1]
GT28 (1): IGM01_000873 [XUD15002.1]
GT51 (3): IGM01_000564 [XUD14695.1]; IGM01_001037 [XUD15149.1]; IGM01_001539 [XUD15648.1]
GT119 (4): IGM01_001184 [XUD15296.1]; IGM01_001183 [XUD15295.1]; IGM01_001994 [XUD16100.1]; IGM01_002033 [XUD16139.1]
GTnc (1): IGM01_001835 [XUD15941.1]
PL12 (1): IGM01_000510 (fragment) [XUD14641.1]
CE4 (2): IGM01_001612 [XUD15721.1]; IGM01_000481 [XUD14612.1]
CE7 (1): IGM01_001121 (fragment) [XUD15233.1]
CE9 (2): IGM01_002429 [XUD16528.1]; IGM01_001200 [XUD15311.1]
AA10 (2): IGM01_002600 [XUD16699.1]; IGM01_000261 [XUD14395.1]
CBM32+PL8 (1): IGM01_002418 [XUD16517.1]
CBM34+GH13 (1): IGM01_001232 [XUD15341.1]
CBM50 (3): IGM01_002018 [XUD16124.1]; IGM01_001358 [XUD15467.1]; IGM01_000333 [XUD14467.1]